Solute transport > carrier-mediated transport > APC superfamily > metal cation transporter (NRAMP)
Brassica rapa, MapMan bin assignment (PLAZA 5.0)

Identifier: 24.2.3.10
Parent bin: Solute transport > carrier-mediated transport > APC superfamily

Genes assigned to this bin (10):
- BraA02t07311Z
- BraA03t11939Z
- BraA03t14236Z
- BraA06t24369Z
- BraA07t29380Z
- BraA07t30332Z
- BraA07t31992Z
- BraA08t32590Z
- BraA09t41098Z
- BraA10t42917Z
